MET promotes cell motility

Organism: Gallus gallus
Source: Reactome R-GGA-8875878

Inferred computationally, by protein orthology, from the curated human pathway; names of forms and residue numbers follow that pathway's proteins.

PMID: 10521801, 10753869, 8384622, 12006644, 24814316, 24518591, 16782899, 11478803, 16849525

Part of: Signaling by MET
Child pathways:
- MET activates RAP1 and RAC1
- MET interacts with TNS proteins
- MET activates PTK2 signaling

Genes (sub-pathways included) (14): CRK, DOCK7, GAB1, GRB2, HGF, ITGB1, MET, RAC1, RAP1A, RAP1B, RAPGEF1, SRC, TNS3, TNS4